Organism: Lupinus albus
Source: MapMan bin assignment (PLAZA 5.0)

Genes assigned to this bin (26):
Lalb_Chr19g0137321, Lalb_Chr16g0384451, Lalb_Chr09g0329261, Lalb_Chr10g0098281, Lalb_Chr02g0146791, Lalb_Chr10g0091561, Lalb_Chr10g0091521, Lalb_Chr04g0246991, Lalb_Chr17g0340671, Lalb_Chr13g0293871, Lalb_Chr15g0078221, Lalb_Chr21g0308521, Lalb_Chr24g0394591, Lalb_Chr03g0027301, Lalb_Chr01g0018891, Lalb_Chr21g0309551, Lalb_Chr15g0078231, Lalb_Chr24g0394601, Lalb_Chr05g0220341, Lalb_Chr10g0092931, Lalb_Chr02g0145551, Lalb_Chr04g0256041, Lalb_Chr18g0046741, Lalb_Chr20g0112751, Lalb_Chr18g0055811,
Lalb_Chr01g0013641

MapMan bin: Protein homeostasis > ubiquitin-proteasome system > ubiquitin-fold protein conjugation > ubiquitin conjugation (ubiquitylation) > ubiquitin-ligase E3 activities > RING-domain E3 ligase activities > RING-v-class E3 ligase
Identifier: 19.2.2.1.4.3.4
Parent bin: Protein homeostasis > ubiquitin-proteasome system > ubiquitin-fold protein conjugation > ubiquitin conjugation (ubiquitylation) > ubiquitin-ligase E3 activities > RING-domain E3 ligase activities
